# Nicotinate and nicotinamide metabolism - Protaetiibacter intestinalis
KEGG pathway lyd00760
Organism: Protaetiibacter intestinalis (Prokaryotes > Bacteria > Actinomycetota > Protaetiibacter)
Genes are placed on KEGG's reference pathway by orthology. The organism may not use every step.
Class: Metabolism > Metabolism of cofactors and vitamins

NAD biosynthesis, aspartate => quinolinate => NAD (module M00115, complete in this genome)
Step 1: L-Aspartate => Iminoaspartate. L-Aspartate + Oxygen <=> Iminoaspartate + Hydrogen peroxide (R00481, EC 1.4.3.16). Catalysed by L-aspartate oxidase: D7I47_12015.
Step 2: Iminoaspartate => Quinolinate. Quinolinate + 2 H2O + Orthophosphate <=> Iminoaspartate + Glycerone phosphate (R04292, EC 2.5.1.72). Catalysed by quinolinate synthase: nadA (D7I47_12010).
Step 3: Quinolinate => Nicotinate D-ribonucleotide. Nicotinate D-ribonucleotide + Diphosphate + CO2 <=> Quinolinate + 5-Phospho-alpha-D-ribose 1-diphosphate (R03348, EC 2.4.2.19). Catalysed by nicotinate-nucleotide pyrophosphorylase (carboxylating): D7I47_12020.
Step 4: Nicotinate D-ribonucleotide <=> Deamino-NAD+. ATP + Nicotinate D-ribonucleotide <=> Diphosphate + Deamino-NAD+ (R03005, EC 2.7.7.18). Catalysed by nicotinate-nucleotide adenylyltransferase: D7I47_00905.
Step 5: Deamino-NAD+ => NAD+. ATP + Deamino-NAD+ + L-Glutamine + H2O <=> AMP + Diphosphate + NAD+ + L-Glutamate (R00257, EC 6.3.5.1). Catalysed by NAD+ synthase (glutamine-hydrolysing): D7I47_12450.

Further reactions
- Succinate semialdehyde => Succinate. Succinate semialdehyde + NAD+ + H2O <=> Succinate + NADH + H+ (R00713, EC 1.2.1.16). Catalysed by succinate-semialdehyde dehydrogenase / glutarate-semialdehyde dehydrogenase: D7I47_04660, D7I47_08335, D7I47_11550.
- Succinate semialdehyde => Succinate. Succinate semialdehyde + NADP+ + H2O <=> Succinate + NADPH + H+ (R00714, EC 1.2.1.16, 1.2.1.79). Catalysed by succinate-semialdehyde dehydrogenase / glutarate-semialdehyde dehydrogenase: D7I47_04660, D7I47_08335, D7I47_11550.
- Nicotinate D-ribonucleotide <=> Nicotinate. Nicotinate D-ribonucleotide + Diphosphate + ADP + Orthophosphate <=> Nicotinate + 5-Phospho-alpha-D-ribose 1-diphosphate + ATP + H2O + H+ (R01724, EC 6.3.4.21). Catalysed by nicotinate phosphoribosyltransferase: D7I47_10820.
- Nicotinate D-ribonucleotide => Nicotinate D-ribonucleoside. Nicotinate D-ribonucleotide + H2O <=> Nicotinate D-ribonucleoside + Orthophosphate (R03346, EC 3.1.3.5). Catalysed by 5'-nucleotidase: D7I47_05105; 5'-nucleotidase: D7I47_05475.
- Nicotinate D-ribonucleoside <=> Nicotinate. Nicotinate D-ribonucleoside + Orthophosphate <=> Nicotinate + alpha-D-Ribose 1-phosphate + H+ (R02295, EC 2.4.2.1). Catalysed by purine-nucleoside phosphorylase: D7I47_08610.
- Deamino-NAD+ => Nicotinate D-ribonucleotide. Deamino-NAD+ + H2O <=> AMP + Nicotinate D-ribonucleotide (R03004, EC 3.6.1.22). Catalysed by NAD+ diphosphatase: D7I47_01605.
- Nicotinamide => Nicotinate. Nicotinamide + H2O <=> Nicotinate + Ammonia (R01268, EC 3.5.1.19). Catalysed by nicotinamidase/pyrazinamidase: D7I47_08330.
- NAD+ => Nicotinamide D-ribonucleotide. NAD+ + H2O <=> AMP + Nicotinamide D-ribonucleotide (R00103, EC 3.6.1.22). Catalysed by NAD+ diphosphatase: D7I47_01605.
- Nicotinamide D-ribonucleotide <=> NAD+. ATP + Nicotinamide D-ribonucleotide <=> Diphosphate + NAD+ (R00137, EC 2.7.7.18). Catalysed by nicotinate-nucleotide adenylyltransferase: D7I47_00905.
- NAD+ => NADP+. ATP + NAD+ <=> ADP + NADP+ (R00104, EC 2.7.1.23). Catalysed by NAD+ kinase: D7I47_14465.
- NAD+ <=> NADP+. NADPH + NAD+ + H+ <=> NADP+ + NADH + H+ (R13176, EC 7.1.1.1). Catalysed by proton-translocating NAD(P)+ transhydrogenase subunit alpha: D7I47_02760; proton-translocating NAD(P)+ transhydrogenase subunit beta: D7I47_02765.
- Nicotinamide D-ribonucleotide => Nicotinate D-ribonucleotide. Nicotinamide D-ribonucleotide + H2O <=> Nicotinate D-ribonucleotide + Ammonia (R02322, EC 3.5.1.42). Catalysed by nicotinamide-nucleotide amidase: D7I47_00110.
- Nicotinamide D-ribonucleotide => Nicotinamide-beta-riboside. Nicotinamide D-ribonucleotide + H2O <=> Nicotinamide-beta-riboside + Orthophosphate (R02323, EC 3.1.3.5). Catalysed by 5'-nucleotidase: D7I47_05105; 5'-nucleotidase: D7I47_05475.
- Nicotinamide-beta-riboside <=> Nicotinamide. Nicotinamide-beta-riboside + Orthophosphate <=> Nicotinamide + alpha-D-Ribose 1-phosphate (R02294, EC 2.4.2.1). Catalysed by purine-nucleoside phosphorylase: D7I47_08610.

Modules complete in this genome
- NAD biosynthesis, aspartate => quinolinate => NAD (M00115)
